Organism: Erigeron canadensis
Source: MapMan bin assignment (PLAZA 5.0)

Genes assigned to this bin (1):
- ECA233G4115

MapMan bin: RNA processing > mRNA silencing > miRNA pathway > miRNA uridylation and cytidylation > uridylyltransferase (HESO1)
Identifier: 16.9.2.9.1
Parent bin: RNA processing > mRNA silencing > miRNA pathway > miRNA uridylation and cytidylation
